Organism: Actibacterium EMB200-NS6, genome GCF_001305615.1 (Alphaproteobacteria); 1 of 2 orthologous groups of one pathway present.

- AceB, Malate synthase (COG2225; EC 2.3.3.9): TQ29_RS06175 (WP_037208293.1, 715 aa)
Not found in this genome: AceA (COG2224)

Pathway or system: TCA cycle, glyoxylate bypass.
